L-homocysteine biosynthesis in Paenibacillus elgii

Class: Amino-acid biosynthesis. Proteins placed by automatic annotation (unreviewed entries).

Sub-pathway: L-homocysteine from S-adenosyl-L-homocysteine
Step 1 of 1: adenosylhomocysteinase (EC 3.13.2.1). Genes: ahcY (AV654_23520, A0A163WJ94)
  S-adenosyl-L-homocysteine + H2O = L-homocysteine + adenosine [RHEA:21708]
